Phenylpropanoid biosynthesis

Organism: Secale cereale
Source: Plant Reactome R-SCR-1119316; GO: phenylpropanoid biosynthetic process (GO:0009699)

Inferred computationally, by protein orthology, from the curated rice pathway; names of forms and residue numbers follow that pathway's proteins.

Part of: Secondary metabolism

Steps, following the curated links (steps without a link are placed after those that make their inputs):

Step 1: 4-coumaroyl-CoA+shikimate+coumaroyl-CoA->4-coumaroylshikimate+coenzyme A
Reaction: 4-coumaroyl-CoA + SKM + coumaroyl-CoA => 4-coumaroylshikimate + CoA-SH
Location: cytosol
Enzyme or catalyst: hydroxycinnamoyl-CoA transferase, acyltransferase activity, transferring groups other than amino-acyl groups (EC 2.3.1)
Where:
  SKM = shikimic acid
  4-coumaroylshikimate = 4-coumaroylshikimic acid
  CoA-SH = coenzyme A(4-)
  hydroxycinnamoyl-CoA transferase = any of SECCE6Rv1G0397930, SECCE2Rv1G0109930
Next: step 2

Step 2: 4-coumaroylshikimate+NADPH+O2->caffeoylshikimate+NADP++H2O
Reaction: 4-coumaroylshikimate + NADPH + H+ + O2 => caffeoylshikimate + NADP+ + H2O
Location: cytosol
Enzyme or catalyst: Homologues of 5-O-(4-coumaroyl)-D-quinate 3'-monooxygenase (LOC_OS05G41440.1), monooxygenase activity
Where:
  Homologues of 5-O-(4-coumaroyl)-D-quinate 3'-monooxygenase (LOC_OS05G41440.1) = any of SECCE5Rv1G0376290, SECCE1Rv1G0044090
Next: step 3

Step 3: caffeoylshikimate+coenzyme A->caffeoyl-CoA+shikimate
Reaction: caffeoylshikimate + CoA-SH => caffeoyl-CoA + SKM
Location: cytosol
Enzyme or catalyst: hydroxycinnamoyl-CoA transferase, acyltransferase activity, transferring groups other than amino-acyl groups (EC 2.3.1)

Step 4: 4-coumaroyl-CoA+quinate+coumaroyl-CoA->4-coumaroylquinate+coenzyme A
Reaction: 4-coumaroyl-CoA + quinate + coumaroyl-CoA => 4-coumaroylquinate + CoA-SH
Location: cytosol
Enzyme or catalyst: hydroxycinnamoyl-CoA transferase, acyltransferase activity, transferring groups other than amino-acyl groups (EC 2.3.1)
Where:
  quinate = (-)-quinic acid
Next: step 5

Step 5: 4-coumaroylquinate+NADPH+O2->caffeoylquinate+NADP++H2O
Reaction: 4-coumaroylquinate + NADPH + H+ + O2 => caffeoylquinate + NADP+ + H2O
Location: cytosol
Enzyme or catalyst: Homologues of 5-O-(4-coumaroyl)-D-quinate 3'-monooxygenase (LOC_OS05G41440.1), monooxygenase activity
Next: step 6

Step 6: caffeoylquinate+coenzyme A->caffeoyl-CoA+quinate
Reaction: caffeoylquinate + CoA-SH => caffeoyl-CoA + quinate
Location: cytosol
Enzyme or catalyst: hydroxycinnamoyl-CoA transferase, acyltransferase activity, transferring groups other than amino-acyl groups (EC 2.3.1)

Step 7: 4-coumaroyl-CoA+coumaroyl-CoA+NADPH->coumaraldehyde+NADP++coenzyme A
Reaction: 4-coumaroyl-CoA + coumaroyl-CoA + NADPH + H+ => coumaraldehyde + NADP+ + CoA-SH
Location: cytosol
Enzyme or catalyst: SECCE5Rv1G0329470, cinnamoyl-CoA reductase (NADP+) activity (EC 1.2.1.44)
Next: step 8

Step 8: coumaraldehyde+NADPH->coumaryl-alcohol+NADP+
Reaction: coumaraldehyde + NADPH + H+ => coumaryl-alcohol + NADP+
Location: cytosol

Step 9: feruloyl-CoA+NADPH->coniferyl aldehyde+NADP++coenzyme A
Reaction: feruloyl-CoA + NADPH => coniferyl aldehyde + NADP+ + CoA-SH
Location: cytosol
Enzyme or catalyst: SECCE5Rv1G0329470, cinnamoyl-CoA reductase (NADP+) activity (EC 1.2.1.44)
Where:
  feruloyl-CoA = trans-feruloyl-CoA
Next: step 10, step 11

Step 10: coniferyl aldehyde+NADPH+O2->5-hydroxy-coniferaldehyde+NADP++H2O
Reaction: NADPH + O2 + H+ + coniferyl aldehyde => 5-hydroxy-coniferaldehyde + NADP+ + H2O
Location: cytosol
Enzyme or catalyst: cytochrome P450, monooxygenase activity
Where:
  cytochrome P450 = any of Homologues of cytochrome P450 (LOC_OS10G36848.1), Homologues of cytochrome P450 (LOC_OS03G02180.1)
  Homologues of cytochrome P450 (LOC_OS10G36848.1) = any of SECCE2Rv1G0129100, SECCE3Rv1G0157460, SECCE1Rv1G0027800, SECCE1Rv1G0000410, SECCE1Rv1G0000400, SECCE1Rv1G0000390
  Homologues of cytochrome P450 (LOC_OS03G02180.1) = any of SECCE3Rv1G0149060, SECCEUnv1G0532010, SECCE7Rv1G0525970

Step 11: coniferyl aldehyde+NADPH->coniferyl alcohol+NADP+
Reaction: coniferyl aldehyde + NADPH + H+ => coniferyl alcohol + NADP+
Location: cytosol
Enzyme or catalyst: SECCE6Rv1G0389100, cinnamyl-alcohol dehydrogenase activity (EC 1.1.1.195)
Where:
  coniferyl alcohol = coniferol

Step 12: sinapaldehyde+NADPH->sinapyl-alcohol+NADP+
Reaction: sinapaldehyde + NADPH + H+ => sinapyl-alcohol + NADP+
Location: cytosol
Enzyme or catalyst: SECCE6Rv1G0389100, cinnamyl-alcohol dehydrogenase activity (EC 1.1.1.195)
Where:
  sinapaldehyde = (E)-sinapaldehyde

Participating genes (15): SECCE1Rv1G0000390, SECCE1Rv1G0000400, SECCE1Rv1G0000410, SECCE1Rv1G0027800, SECCE1Rv1G0044090, SECCE2Rv1G0109930, SECCE2Rv1G0129100, SECCE3Rv1G0149060, SECCE3Rv1G0157460, SECCE5Rv1G0329470, SECCE5Rv1G0376290, SECCE6Rv1G0389100, SECCE6Rv1G0397930, SECCE7Rv1G0525970, SECCEUnv1G0532010